Organism: Brachypodium distachyon
Source: MapMan bin assignment (PLAZA 5.0)

Genes assigned to this bin (2):
- LOC100824616 (cycloartenol synthase)
- LOC100844079 (cycloartenol synthase)

MapMan bin: Secondary metabolism > terpenoids > cycloartenol biosynthesis > cycloartenol synthase
Identifier: 9.1.5.3
Parent bin: Secondary metabolism > terpenoids > cycloartenol biosynthesis
